HepG2 (ecModels, cell_lines): Bile acid recycling
Organism: Homo sapiens
26 reactions and 8 genes.

1. Steryl-Sulfatase (HMR_1847), EC 3.1.6.2
   H+ + H2O + sulfoglycolithocholate => glycolithocholate + sulfate  (cytosol)
   Genes: STS

2. HMR_1874
   ATP [cytosol] + glycochenodeoxycholate [cytosol] + H2O [cytosol] => ADP [cytosol] + glycochenodeoxycholate [extracellular] + Pi [cytosol]
   Genes: ABCC3 or ABCC4 or SLC51A or SLC51B

3. HMR_1875
   cholate [extracellular] + GSH [cytosol] + HCO3- [cytosol] <=> cholate [cytosol] + GSH [extracellular] + HCO3- [extracellular]
   Genes: SLC7A9

4. HMR_1880
   cholate [extracellular] + glutathionyl-leukotriene C4 [cytosol] + HCO3- [cytosol] <=> cholate [cytosol] + glutathionyl-leukotriene C4 [extracellular] + HCO3- [extracellular]
   Genes: SLC7A9

5. HMR_1881
   cholate [extracellular] + HCO3- [cytosol] + S-glutathionyl-2-4-dinitrobenzene [cytosol] <=> cholate [cytosol] + HCO3- [extracellular] + S-glutathionyl-2-4-dinitrobenzene [extracellular]
   Genes: SLC7A9

6. HMR_1882
   cholate [extracellular] + HCO3- [cytosol] + S-glutathionyl-ethacrynic acid [cytosol] <=> cholate [cytosol] + HCO3- [extracellular] + S-glutathionyl-ethacrynic acid [extracellular]
   Genes: SLC7A9

7. HMR_1876
   glycocholate [extracellular] + GSH [cytosol] + HCO3- [cytosol] <=> glycocholate [cytosol] + GSH [extracellular] + HCO3- [extracellular]
   Genes: SLC7A9

8. HMR_1868
   ATP [cytosol] + glycocholate [cytosol] + H2O [cytosol] => ADP [cytosol] + glycocholate [extracellular] + Pi [cytosol]
   Genes: ABCC3 or ABCC4 or SLC51A or SLC51B

9. HMR_1883
   glutathionyl-leukotriene C4 [cytosol] + glycocholate [extracellular] + HCO3- [cytosol] <=> glutathionyl-leukotriene C4 [extracellular] + glycocholate [cytosol] + HCO3- [extracellular]
   Genes: SLC7A9

10. HMR_1886
   chenodiol [extracellular] + glutathionyl-leukotriene C4 [cytosol] + HCO3- [cytosol] <=> chenodiol [cytosol] + glutathionyl-leukotriene C4 [extracellular] + HCO3- [extracellular]
   Genes: SLC7A9

11. HMR_1853
   2 ATP [cytosol] + chenodiol [cytosol] + 2 H2O [cytosol] => 2 ADP [cytosol] + chenodiol [extracellular] + 2 Pi [cytosol]
   Genes: ABCC2 or ABCC1

12. HMR_1887
   chenodiol [extracellular] + HCO3- [cytosol] + S-glutathionyl-2-4-dinitrobenzene [cytosol] <=> chenodiol [cytosol] + HCO3- [extracellular] + S-glutathionyl-2-4-dinitrobenzene [extracellular]
   Genes: SLC7A9

13. HMR_1888
   chenodiol [extracellular] + HCO3- [cytosol] + S-glutathionyl-ethacrynic acid [cytosol] <=> chenodiol [cytosol] + HCO3- [extracellular] + S-glutathionyl-ethacrynic acid [extracellular]
   Genes: SLC7A9

14. HMR_1877
   GSH [cytosol] + HCO3- [cytosol] + taurocholate [extracellular] <=> GSH [extracellular] + HCO3- [extracellular] + taurocholate [cytosol]
   Genes: SLC7A9

15. HMR_1879
   GSH [cytosol] + HCO3- [cytosol] + taurochenodeoxycholate [extracellular] <=> GSH [extracellular] + HCO3- [extracellular] + taurochenodeoxycholate [cytosol]
   Genes: SLC7A9

16. HMR_1884
   glycocholate [extracellular] + HCO3- [cytosol] + S-glutathionyl-2-4-dinitrobenzene [cytosol] <=> glycocholate [cytosol] + HCO3- [extracellular] + S-glutathionyl-2-4-dinitrobenzene [extracellular]
   Genes: SLC7A9

17. HMR_1885
   glycocholate [extracellular] + HCO3- [cytosol] + S-glutathionyl-ethacrynic acid [cytosol] <=> glycocholate [cytosol] + HCO3- [extracellular] + S-glutathionyl-ethacrynic acid [extracellular]
   Genes: SLC7A9

18. HMR_1889
   glutathionyl-leukotriene C4 [cytosol] + HCO3- [cytosol] + taurocholate [extracellular] <=> glutathionyl-leukotriene C4 [extracellular] + HCO3- [extracellular] + taurocholate [cytosol]
   Genes: SLC7A9

19. HMR_1892
   glutathionyl-leukotriene C4 [cytosol] + HCO3- [cytosol] + taurochenodeoxycholate [extracellular] <=> glutathionyl-leukotriene C4 [extracellular] + HCO3- [extracellular] + taurochenodeoxycholate [cytosol]
   Genes: SLC7A9

20. HMR_1890
   HCO3- [cytosol] + S-glutathionyl-2-4-dinitrobenzene [cytosol] + taurocholate [extracellular] <=> HCO3- [extracellular] + S-glutathionyl-2-4-dinitrobenzene [extracellular] + taurocholate [cytosol]
   Genes: SLC7A9

21. HMR_1891
   HCO3- [cytosol] + S-glutathionyl-ethacrynic acid [cytosol] + taurocholate [extracellular] <=> HCO3- [extracellular] + S-glutathionyl-ethacrynic acid [extracellular] + taurocholate [cytosol]
   Genes: SLC7A9

22. HMR_1893
   HCO3- [cytosol] + S-glutathionyl-2-4-dinitrobenzene [cytosol] + taurochenodeoxycholate [extracellular] <=> HCO3- [extracellular] + S-glutathionyl-2-4-dinitrobenzene [extracellular] + taurochenodeoxycholate [cytosol]
   Genes: SLC7A9

23. HMR_1894
   HCO3- [cytosol] + S-glutathionyl-ethacrynic acid [cytosol] + taurochenodeoxycholate [extracellular] <=> HCO3- [extracellular] + S-glutathionyl-ethacrynic acid [extracellular] + taurochenodeoxycholate [cytosol]
   Genes: SLC7A9

24. HMR_1872
   ATP [cytosol] + H2O [cytosol] + taurochenodeoxycholate [cytosol] => ADP [cytosol] + Pi [cytosol] + taurochenodeoxycholate [extracellular]
   Genes: ABCC1 or ABCC3 or ABCC4 or SLC51A or SLC51B

25. HMR_1870
   ATP [cytosol] + H2O [cytosol] + taurocholate [cytosol] => ADP [cytosol] + Pi [cytosol] + taurocholate [extracellular]
   Genes: ABCC3 or ABCC4 or SLC51A or SLC51B

26. HMR_1896
   ATP [cytosol] + bilirubin-bisglucuronoside [cytosol] + H2O [cytosol] => ADP [cytosol] + bilirubin-bisglucuronoside [extracellular] + Pi [cytosol]
   Genes: ABCC2 or ABCC1

Genes: STS, ABCC2, ABCC1, ABCC3, ABCC4, SLC51A, SLC51B, SLC7A9